# Arginine and proline metabolism - Leptotrichia hongkongensis
KEGG pathway lhg00330
Organism: Leptotrichia hongkongensis (Prokaryotes > Bacteria > Fusobacteriota > Leptotrichia)
Projected from a reference pathway through KEGG orthologs, so not all of it need apply to this organism.
Only part of this genome's gene assignments is listed here.
Class: Metabolism > Amino acid metabolism

## Polyamine biosynthesis, arginine => agmatine => putrescine => spermidine (module M00133, complete in this genome)
1) L-Arginine => Agmatine. L-Arginine <=> Agmatine + CO2 (R00566, EC 4.1.1.19). Catalysed by arginine decarboxylase: JMUB5056_1652.
2) Agmatine => Putrescine. Agmatine + H2O <=> Putrescine + Urea (R01157, EC 3.5.3.11). Catalysed by agmatinase: speB (JMUB5056_1649).
3) New starting compound: S-Adenosyl-L-methionine => S-Adenosylmethioninamine. S-Adenosyl-L-methionine + H+ <=> S-Adenosylmethioninamine + CO2 (R00178, EC 4.1.1.50). Catalysed by S-adenosylmethionine decarboxylase: speD (JMUB5056_1653).
4) S-Adenosylmethioninamine + Putrescine => Spermidine. S-Adenosylmethioninamine + Putrescine <=> 5'-Methylthioadenosine + Spermidine (R01920, EC 2.5.1.16). Catalysed by spermidine synthase: speE1 (JMUB5056_1650).

## Proline biosynthesis, glutamate => proline (module M00015, complete in this genome)
1) L-Glutamate => L-Glutamyl 5-phosphate. ATP + L-Glutamate <=> ADP + L-Glutamyl 5-phosphate (R00239, EC 2.7.2.11). Catalysed by glutamate 5-kinase: JMUB5056_1568.
2) L-Glutamyl 5-phosphate => L-Glutamate 5-semialdehyde. L-Glutamate 5-semialdehyde + Orthophosphate + NADP+ <=> L-Glutamyl 5-phosphate + NADPH + H+ (R03313, EC 1.2.1.41). Catalysed by glutamate-5-semialdehyde dehydrogenase: proA (JMUB5056_1566).
3) L-Glutamate 5-semialdehyde <=> (S)-1-Pyrroline-5-carboxylate. L-Glutamate 5-semialdehyde <=> (S)-1-Pyrroline-5-carboxylate + H2O (R03314). Non-enzymatic.
4) (S)-1-Pyrroline-5-carboxylate <=> L-Proline. L-Proline + NADP+ <=> (S)-1-Pyrroline-5-carboxylate + NADPH + H+ (R01251, EC 1.5.1.2). Catalysed by pyrroline-5-carboxylate reductase: JMUB5056_1444.

## Further reactions
  (S)-1-Pyrroline-5-carboxylate <=> L-Proline. L-Proline + NAD+ <=> (S)-1-Pyrroline-5-carboxylate + NADH + H+ (R01248, EC 1.5.1.2). Catalysed by pyrroline-5-carboxylate reductase: JMUB5056_1444.
  Agmatine => N1-[(S)-3-amino-3-carboxypropyl]agmatine. N1-[(S)-3-amino-3-carboxypropyl]agmatine + NADP+ + H2O <=> Agmatine + L-Aspartate 4-semialdehyde + NADPH + H+ (R13291, EC 1.5.1.55). Catalysed by carboxyaminopropylagmatine dehydrogenase: lys (JMUB5056_1285).
  N1-[(S)-3-amino-3-carboxypropyl]agmatine => N1-(3-Aminopropyl)agmatine. N1-[(S)-3-amino-3-carboxypropyl]agmatine <=> N1-(3-Aminopropyl)agmatine + CO2 (R13284, EC 4.1.1.127). Catalysed by carboxyaminopropylagmatine decarboxylase: JMUB5056_0847.
  L-1-Pyrroline-3-hydroxy-5-carboxylate => Hydroxyproline. Hydroxyproline + NAD+ <=> L-1-Pyrroline-3-hydroxy-5-carboxylate + NADH + H+ (R03291, EC 1.5.1.2). Catalysed by pyrroline-5-carboxylate reductase: JMUB5056_1444.
  L-1-Pyrroline-3-hydroxy-5-carboxylate => Hydroxyproline. Hydroxyproline + NADP+ <=> L-1-Pyrroline-3-hydroxy-5-carboxylate + NADPH + H+ (R03293, EC 1.5.1.2). Catalysed by pyrroline-5-carboxylate reductase: JMUB5056_1444.
  L-erythro-4-Hydroxyglutamate => (4R)-4-Hydroxy-2-oxoglutarate. L-erythro-4-Hydroxyglutamate + 2-Oxoglutarate <=> (4R)-4-Hydroxy-2-oxoglutarate + L-Glutamate (R05052, EC 2.6.1.1). Catalysed by aspartate aminotransferase: JMUB5056_1097.

## Modules complete in this genome
  Polyamine biosynthesis, arginine => agmatine => putrescine => spermidine (M00133)
  Proline biosynthesis, glutamate => proline (M00015)
